7-cyano-7-deazaguanine biosynthesis in Alicyclobacillus tolerans

Class: Purine metabolism. Proteins placed by automatic annotation (unreviewed entries).

Member: 6-carboxytetrahydropterin synthase (EC 4.1.2.50). Genes: SAMN05443507_10132 (A0A1M6JRM9)
  7,8-dihydroneopterin 3'-triphosphate + H2O = 6-carboxy-5,6,7,8-tetrahydropterin + triphosphate + acetaldehyde + 2 H(+) [RHEA:27966]
Member: 7-carboxy-7-deazaguanine synthase (EC 4.3.99.3). Genes: queE (SAMN05443507_10133, A0A1M6JRV9)
  6-carboxy-5,6,7,8-tetrahydropterin + H(+) = 7-carboxy-7-carbaguanine + NH4(+) [RHEA:27974]
Member: 7-cyano-7-deazaguanine synthase (EC 6.3.4.20). Genes: queC (SAMN05443507_11855, A0A1M6U4B7)
  7-carboxy-7-carbaguanine + NH4(+) + 2 ATP = 7-cyano-7-carbaguanine + 2 AMP + 2 diphosphate + 2 H(+) [RHEA:27982]
